Photosynthesis > photophosphorylation > Cytb6/f to PS-I electron carriers
Aquilegia oxysepala, MapMan bin assignment (PLAZA 5.0)

Identifier: 1.1.3
Parent bin: Photosynthesis > photophosphorylation
Child terms with annotated genes: Photosynthesis > photophosphorylation > Cytb6/f to PS-I electron carriers > plastocyanin copper-protein (PetE) (2); Photosynthesis > photophosphorylation > Cytb6/f to PS-I electron carriers > cytochrome hemoprotein (Cytc6a) (1)

Photosynthesis > photophosphorylation > Cytb6/f to PS-I electron carriers > plastocyanin copper-protein (PetE) (2):
Aqoxy6G01936 Aqoxy6G01937

Photosynthesis > photophosphorylation > Cytb6/f to PS-I electron carriers > cytochrome hemoprotein (Cytc6a) (1):
Aqoxy1G01459
